Organism: Amycolatopsis suaedae. Proteins placed by automatic annotation (unreviewed entries).

Sub-pathway: L-glutamate from L-proline
Step 1 of 2: proline dehydrogenase (EC 1.5.5.2). Genes: EWH70_10045 (A0A4Q7JAK5), EWH70_01570 (A0A4Q7JE87)
  L-proline + a quinone = (S)-1-pyrroline-5-carboxylate + a quinol + H(+) [RHEA:23784]
Step 2 of 2: L-glutamate gamma-semialdehyde dehydrogenase (EC 1.2.1.88). Genes: pruA (EWH70_26735, A0A4Q7J406)
  L-glutamate 5-semialdehyde + NAD(+) + H2O = L-glutamate + NADH + 2 H(+) [RHEA:30235]

Pathway: L-proline degradation into L-glutamate (amino-acid degradation) in Amycolatopsis suaedae.
